One subsystem of EMBL GEMs Acidovorax soli DSM 25157, a genome-scale metabolic model of Acidovorax soli DSM 25157: 6 reactions and 4 genes.
The model file names no subsystems; reactions are grouped by the subsystem or pathway that their identifiers have in BiGG, VMH, KEGG or MetaCyc, so a group may be only a fragment of its pathway.

1. Acetyl CoA C acyltransferase  decanoyl CoA, EC 2.3.1.16
   Acetyl-CoA + Decanoyl CoA <=> 3-Oxododecanoyl-CoA + CoA  (cytosol)
   Genes: BLW02_RS06705 [WP_092697595_1]

2. Acetyl CoA C acyltransferase  dodecanoyl CoA
   Acetyl-CoA + Dodecanoyl CoA n C120CoA <=> 3-Oxotetradecanoyl-CoA + CoA  (cytosol)
   Genes: BLW02_RS06705 [WP_092697595_1]

3. Acyl CoA dehydrogenase  2 methylbutnoyl CoA, EC 1.3.99.2
   O2 + 2 2-Methylbutanoyl-CoA => 2 H2O + 2 Trans-2-Methylbut-2-enoyl-CoA  (cytosol)
   Genes: BLW02_RS10880 [WP_092698477_1]

4. Acyl CoA dehydrogenase  decanoyl CoA, EC 1.1.1, 1.3.99.3
   NAD+ + Decanoyl CoA <=> Trans-Dec-2-enoyl-CoA + H+ + NADH  (cytosol)
   Genes: BLW02_RS05390 [WP_026434860_1] or BLW02_RS10880 [WP_092698477_1]

5. Acyl CoA dehydrogenase  dodecanoyl CoA
   NAD+ + Dodecanoyl CoA n C120CoA <=> H+ + NADH + Trans Dodec 2 enoyl CoA  (cytosol)
   Genes: BLW02_RS05390 [WP_026434860_1] or BLW02_RS10880 [WP_092698477_1]

6. 3 hydroxyacyl CoA dehydrogenase
   NAD+ + 3-Hydroxy-2-methylpropanoate => H+ + NADH + S Methylmalonate semialdehyde  (cytosol)
   Genes: BLW02_RS06695 [WP_092697593_1]

Genes: BLW02_RS06705, BLW02_RS10880, BLW02_RS05390, BLW02_RS06695

Subsystem: Lipids